A KEGG organism pathway
Organism: Serinicoccus hydrothermalis (Prokaryotes > Bacteria > Actinomycetota > Serinicoccus)
Genes are placed on KEGG's reference pathway by orthology. The organism may not use every step.

[Reactions]
- OPC8-CoA => trans-2-Enoyl-OPC8-CoA. OPC8-CoA + FAD <=> trans-2-Enoyl-OPC8-CoA + FADH2 (R07888, EC 1.3.3.6). Catalysed by acyl-CoA oxidase: SGUI_2849.
- OPC6-CoA => trans-2-Enoyl-OPC6-CoA. OPC6-CoA + FAD <=> trans-2-Enoyl-OPC6-CoA + FADH2 (R07892, EC 1.3.3.6). Catalysed by acyl-CoA oxidase: SGUI_2849.
- OPC4-CoA => trans-2-Enoyl-OPC4-CoA. OPC4-CoA + FAD <=> trans-2-Enoyl-OPC4-CoA + FADH2 (R07896, EC 1.3.3.6). Catalysed by acyl-CoA oxidase: SGUI_2849.

Name of this pathway: alpha-Linolenic acid metabolism - Serinicoccus hydrothermalis
KEGG pathway serj00592
Class: Metabolism > Lipid metabolism
